# Peptidoglycan biosynthesis - Aceticella autotrophica
KEGG pathway aaut00550
Organism: Aceticella autotrophica (Prokaryotes > Bacteria > Clostridia > Aceticella)
Genes are placed on KEGG's reference pathway by orthology. The organism may not use every step.
Only part of this genome's gene assignments is listed here.
Class: Metabolism > Glycan biosynthesis and metabolism

Reactions:
- UDP-N-acetyl-alpha-D-glucosamine => UDP-N-acetyl-3-(1-carboxyvinyl)-D-glucosamine. Phosphoenolpyruvate + UDP-N-acetyl-alpha-D-glucosamine <=> UDP-N-acetyl-3-(1-carboxyvinyl)-D-glucosamine + Orthophosphate (R00660, EC 2.5.1.7). Catalysed by UDP-N-acetylglucosamine 1-carboxyvinyltransferase: murA (ACETAC_03320), murA (ACETAC_09200), ACETAC_09430.
- UDP-N-acetyl-3-(1-carboxyvinyl)-D-glucosamine => UDP-N-acetylmuramate. UDP-N-acetylmuramate + NAD+ <=> UDP-N-acetyl-3-(1-carboxyvinyl)-D-glucosamine + NADH + H+ (R03191, EC 1.3.1.98). Catalysed by UDP-N-acetylmuramate dehydrogenase: murB (ACETAC_08875).
- UDP-N-acetylmuramate => UDP-N-acetylmuramoyl-L-alanine. ATP + UDP-N-acetylmuramate + L-Alanine <=> ADP + Orthophosphate + UDP-N-acetylmuramoyl-L-alanine (R03193, EC 6.3.2.8). Catalysed by UDP-N-acetylmuramate--alanine ligase: ACETAC_00585.
- UDP-N-acetylmuramoyl-L-alanine => UDP-N-acetylmuramoyl-L-alanyl-D-glutamate. ATP + UDP-N-acetylmuramoyl-L-alanine + D-Glutamate <=> ADP + Orthophosphate + UDP-N-acetylmuramoyl-L-alanyl-D-glutamate (R02783, EC 6.3.2.9). Catalysed by UDP-N-acetylmuramoylalanine--D-glutamate ligase: ACETAC_03305.
- UDP-N-acetylmuramoyl-L-alanyl-gamma-D-glutamyl-L-lysine + D-Alanyl-D-alanine => UDPMurNAc(oyl-L-Ala-D-gamma-Glu-L-Lys-D-Ala-D-Ala). ATP + UDP-N-acetylmuramoyl-L-alanyl-gamma-D-glutamyl-L-lysine + D-Alanyl-D-alanine <=> ADP + Orthophosphate + UDPMurNAc(oyl-L-Ala-D-gamma-Glu-L-Lys-D-Ala-D-Ala) (R04573, EC 6.3.2.10). Catalysed by UDP-N-acetylmuramoyl-tripeptide--D-alanyl-D-alanine ligase: ACETAC_03295.
- UDPMurNAc(oyl-L-Ala-D-gamma-Glu-L-Lys-D-Ala-D-Ala) + di-trans,poly-cis-Undecaprenyl phosphate => MurAc(oyl-L-Ala-D-gamma-Glu-L-Lys-D-Ala-D-Ala)-diphospho-undecaprenol. UDPMurNAc(oyl-L-Ala-D-gamma-Glu-L-Lys-D-Ala-D-Ala) + di-trans,poly-cis-Undecaprenyl phosphate <=> UMP + MurAc(oyl-L-Ala-D-gamma-Glu-L-Lys-D-Ala-D-Ala)-diphospho-undecaprenol (R05629, EC 2.7.8.13). Catalysed by phospho-N-acetylmuramoyl-pentapeptide-transferase: ACETAC_03300.
- MurAc(oyl-L-Ala-D-gamma-Glu-L-Lys-D-Ala-D-Ala)-diphospho-undecaprenol => Undecaprenyl-diphospho-N-acetylmuramoyl-(N-acetylglucosamine)-L-alanyl-gamma-D-glutamyl-L-lysyl-D-alanyl-D-alanine. MurAc(oyl-L-Ala-D-gamma-Glu-L-Lys-D-Ala-D-Ala)-diphospho-undecaprenol + UDP-N-acetyl-alpha-D-glucosamine <=> Undecaprenyl-diphospho-N-acetylmuramoyl-(N-acetylglucosamine)-L-alanyl-gamma-D-glutamyl-L-lysyl-D-alanyl-D-alanine + UDP (R05662, EC 2.4.1.227). Catalysed by UDP-N-acetylglucosamine--N-acetylmuramyl-(pentapeptide) pyrophosphoryl-undecaprenol N-acetylglucosamine transferase: murG (ACETAC_03315).
- Undecaprenyl-diphospho-N-acetylmuramoyl-(N-acetylglucosamine)-L-alanyl-gamma-D-glutamyl-L-lysyl-D-alanyl-D-alanine => Undecaprenyl-diphospho-N-acetylmuramoyl-(N-acetylglucosamine)-L-alanyl-D-isoglutaminyl-L-lysyl-D-alanyl-D-alanine. ATP + Undecaprenyl-diphospho-N-acetylmuramoyl-(N-acetylglucosamine)-L-alanyl-gamma-D-glutamyl-L-lysyl-D-alanyl-D-alanine + Ammonia <=> ADP + Orthophosphate + Undecaprenyl-diphospho-N-acetylmuramoyl-(N-acetylglucosamine)-L-alanyl-D-isoglutaminyl-L-lysyl-D-alanyl-D-alanine (R05030, EC 6.3.5.13). Catalysed by lipid II isoglutaminyl synthase (glutamine-hydrolysing): ACETAC_00030; lipid II isoglutaminyl synthase (glutamine-hydrolysing): ACETAC_00035.
- UDP-N-acetylmuramoyl-L-alanyl-D-glutamate => UDP-N-acetylmuramoyl-L-alanyl-gamma-D-glutamyl-meso-2,6-diaminopimelate. ATP + UDP-N-acetylmuramoyl-L-alanyl-D-glutamate + meso-2,6-Diaminoheptanedioate <=> ADP + Orthophosphate + UDP-N-acetylmuramoyl-L-alanyl-gamma-D-glutamyl-meso-2,6-diaminopimelate (R02788, EC 6.3.2.13). Catalysed by UDP-N-acetylmuramoyl-L-alanyl-D-glutamate--2,6-diaminopimelate ligase: ACETAC_03290.
- UDP-N-acetylmuramoyl-L-alanyl-gamma-D-glutamyl-meso-2,6-diaminopimelate + D-Alanyl-D-alanine => UDP-N-acetylmuramoyl-L-alanyl-D-glutamyl-6-carboxy-L-lysyl-D-alanyl-D-alanine. ATP + UDP-N-acetylmuramoyl-L-alanyl-gamma-D-glutamyl-meso-2,6-diaminopimelate + D-Alanyl-D-alanine <=> ADP + Orthophosphate + UDP-N-acetylmuramoyl-L-alanyl-D-glutamyl-6-carboxy-L-lysyl-D-alanyl-D-alanine (R04617, EC 6.3.2.10). Catalysed by UDP-N-acetylmuramoyl-tripeptide--D-alanyl-D-alanine ligase: ACETAC_03295.
- UDP-N-acetylmuramoyl-L-alanyl-D-glutamyl-6-carboxy-L-lysyl-D-alanyl-D-alanine + di-trans,poly-cis-Undecaprenyl phosphate => Undecaprenyl-diphospho-N-acetylmuramoyl-L-alanyl-D-glutamyl-meso-2,6-diaminopimeloyl-D-alanyl-D-alanine. UDP-N-acetylmuramoyl-L-alanyl-D-glutamyl-6-carboxy-L-lysyl-D-alanyl-D-alanine + di-trans,poly-cis-Undecaprenyl phosphate <=> UMP + Undecaprenyl-diphospho-N-acetylmuramoyl-L-alanyl-D-glutamyl-meso-2,6-diaminopimeloyl-D-alanyl-D-alanine (R05630, EC 2.7.8.13). Catalysed by phospho-N-acetylmuramoyl-pentapeptide-transferase: ACETAC_03300.
- Undecaprenyl-diphospho-N-acetylmuramoyl-L-alanyl-D-glutamyl-meso-2,6-diaminopimeloyl-D-alanyl-D-alanine => Undecaprenyl-diphospho-N-acetylmuramoyl-(N-acetylglucosamine)-L-alanyl-D-glutamyl-meso-2,6-diaminopimeloyl-D-alanyl-D-alanine. Undecaprenyl-diphospho-N-acetylmuramoyl-L-alanyl-D-glutamyl-meso-2,6-diaminopimeloyl-D-alanyl-D-alanine + UDP-N-acetyl-alpha-D-glucosamine <=> Undecaprenyl-diphospho-N-acetylmuramoyl-(N-acetylglucosamine)-L-alanyl-D-glutamyl-meso-2,6-diaminopimeloyl-D-alanyl-D-alanine + UDP (R05032, EC 2.4.1.227). Catalysed by UDP-N-acetylglucosamine--N-acetylmuramyl-(pentapeptide) pyrophosphoryl-undecaprenol N-acetylglucosamine transferase: murG.
- UDP-N-acetyl-3-(1-carboxyvinyl)-D-glucosamine => UDP-N-acetylmuramate. UDP-N-acetylmuramate + NADP+ <=> UDP-N-acetyl-3-(1-carboxyvinyl)-D-glucosamine + NADPH + H+ (R03192, EC 1.3.1.98). Catalysed by UDP-N-acetylmuramate dehydrogenase: murB.
- D-Alanine <=> D-Alanyl-D-alanine. ATP + 2 D-Alanine <=> ADP + Orthophosphate + D-Alanyl-D-alanine (R01150, EC 6.3.2.4). Catalysed by D-alanine-D-alanine ligase: ACETAC_00775.
- trans,trans-Farnesyl diphosphate => di-trans,poly-cis-Undecaprenyl diphosphate. trans,trans-Farnesyl diphosphate + 8 Isopentenyl diphosphate <=> di-trans,poly-cis-Undecaprenyl diphosphate + 8 Diphosphate (R06447, EC 2.5.1.31). Catalysed by undecaprenyl diphosphate synthase: ACETAC_05210, uppS (ACETAC_06565).
- di-trans,poly-cis-Undecaprenyl diphosphate => di-trans,poly-cis-Undecaprenyl phosphate. di-trans,poly-cis-Undecaprenyl diphosphate + H2O <=> di-trans,poly-cis-Undecaprenyl phosphate + Orthophosphate (R05627, EC 3.6.1.27). Catalysed by undecaprenyl-diphosphatase: ACETAC_07920, ACETAC_08260; undecaprenyl-diphosphatase: ACETAC_04610, ACETAC_10905.

Other genes on the map:
- ACETAC_02165: PBP1A family penicillin-binding protein [K05366; EC 2.4.99.28, 3.4.16.4]
- ACETAC_03025: penicillin-binding protein 2 [K05515; EC 3.4.16.4]
- ACETAC_06360: penicillin-binding protein 2 [K05515; EC 3.4.16.4]
- rodA (ACETAC_08225): peptidoglycan glycosyltransferase [K05837; EC 2.4.99.28]
- rodA (ACETAC_08245): peptidoglycan glycosyltransferase [K05837; EC 2.4.99.28]
- ACETAC_05995: D-alanyl-D-alanine carboxypeptidase [K07258; EC 3.4.16.4]
- ACETAC_06075: D-alanyl-D-alanine carboxypeptidase [K07258; EC 3.4.16.4]
- ACETAC_08120: D-alanyl-D-alanine carboxypeptidase [K07258; EC 3.4.16.4]
- ACETAC_03285: stage V sporulation protein D [K08384]
